# Integrated stress response (ISR) signaling pathway - Macrobrachium rosenbergii (giant freshwater prawn)
KEGG pathway mrj04156
Organism: Macrobrachium rosenbergii (giant freshwater prawn) (Eukaryotes > Animals > other Arthropods > Crustaceans)
Derived from the reference map by orthology, which does not show that the pathway is active here.
Only part of this genome's gene assignments is listed here.
Class: Cellular Processes > Cell growth and death

Genes
- eIF2alpha (136850803): translation initiation factor 2 subunit 1 [K03237]
- eIF2beta (136845213): translation initiation factor 2 subunit 2 [K03238]
- eIF2Balpha (136840658): translation initiation factor eIF-2B subunit alpha [K03239]
- eIF2Bepsilon (136846128): translation initiation factor eIF-2B subunit epsilon [K03240]
- eIF2Bgamma (136828822): translation initiation factor eIF-2B subunit gamma [K03241]
- eIF2gamma (136852939): translation initiation factor 2 subunit 3 [K03242]
- eIF2Bdelta (136851536): translation initiation factor eIF-2B subunit delta [K03680]
- eIF2Bbeta (136846604): translation initiation factor eIF-2B subunit beta [K03754]
- Hsc70-5 (136844382): molecular chaperone DnaK [K04043]
- Hsp60A (136839311): (RefSeq) heat shock protein 60A [K04077; EC 5.6.1.7]
- 136838693: serine\/threonine-protein phosphatase PP1-gamma catalytic subunit B-like [K06269; EC 3.1.3.16]
- 136840020: serine\/threonine-protein phosphatase PP1-beta catalytic subunit [K06269; EC 3.1.3.16]
- 136856281: serine\/threonine-protein phosphatase PP1-gamma catalytic subunit B [K06269; EC 3.1.3.16]
- Tor (136856317): (RefSeq) serine\/threonine-protein kinase mTOR [K07203; EC 2.7.11.1]
- raptor (136832846): regulatory associated protein of mTOR [K07204]
- 136826317: putative glutathione-specific gamma-glutamylcyclotransferase 2 [K07232; EC 4.3.2.7]
- 136830830: putative glutathione-specific gamma-glutamylcyclotransferase 2 [K07232; EC 4.3.2.7]
- Lst8 (136847252): target of rapamycin complex subunit LST8 [K08266]
- Atg8a (136829758): GABA(A) receptor-associated protein [K08341]
- 136833854: GABA(A) receptor-associated protein [K08341]
- 136829809: lon protease homolog, mitochondrial-like isoform X1 [K08675; EC 3.4.21.53]
- 136842640: eukaryotic translation initiation factor 2-alpha kinase-like [K08860; EC 2.7.11.1]
- 136838423: endoplasmic reticulum chaperone BiP-like [K09490; EC 5.6.1.10]
- 136838571: LOW QUALITY PROTEIN: endoplasmic reticulum chaperone BiP-like [K09490; EC 5.6.1.10]
- lqfR (136841156): telomere length regulation protein [K11137]
- Gcn2 (136840880): (RefSeq) eIF-2-alpha kinase GCN2 isoform X1 [K16196; EC 2.7.11.1]
- Tti1 (136840891): TELO2-interacting protein 1 [K20403]
- Chchd2 (136847685): coiled-coil-helix-coiled-coil-helix domain-containing protein 2 [K22758]
- 136849268: metalloendopeptidase OMA1, mitochondrial-like isoform X1 [K23010; EC 3.4.24.-]
